TNF-alpha signaling
Mus musculus pathway, WikiPathways WP231
This pathway was inferred from Homo sapiens pathway WP231.gpml (WP231_r137590) with a 98.0% conversion rate.
Classified as: tumor necrosis factor mediated signaling pathway

Tumor necrosis factor alpha (TNFα) is a proinflammatory cytokine involved in various biological processes including regulation of cell proliferation, differentiation, apoptosis and immune response. TNFα is mainly produced by macrophages, also by other tissues including lymphoid cells, mast cells, endothelial cells, fibroblasts and neuronal tissues. TNF was identified as a soluble cytokine produced upon the activation by the immune system and able to exert cytotoxicity on tumor cell lines and cause tumor necrosis in animal models. TNF is primarily produced as a type II transmembrane protein arranged as stable homotrimers. The members of TNFα family exert their cellular effect through two distinct surface receptors of the TNF receptor family, TNFRSF1A (TNF-R1) and TNFRSF1B (TNF-R2). TNF-R1 is ubiquitously expressed, whereas TNF-R2 is found typically on cells of the immune system and is highly regulated. TNF-R1 and TNF-R2 binds membrane-integrated TNF (memTNF) as well as soluble TNF (sTNF) TNF-R1 contains a protein-protein interaction domain, called death domain (DD). This domain interacts with other DD-containing proteins and couples the death receptors to caspase activation and apoptosis. TNF-R2 induces gene expression by a TRAF-2 dependent signaling mechanism and also crosstalk's with TNF-R1. The pleiotropic biological effects of TNF can be attributed to its ability to simultaneously activate multiple signaling pathways in cells. Binding of TNFα to TNF-R1 on the cell surface triggers trimerization of the receptor and exposes intracellular domain of TNF-R1 following the release of an inhibitory protein. This intracellular domain recruits a death-domain containing adaptor protein, TRADD by homophilic interactions. TRADD, which acts as a scaffold protein, recruits TRAF2 and RIPK1 to form a complex , referred to as complex 1.  Complex 1 is believed to be important in NF-κB activation and JNK activation. Complex 1 eventually dissociates from the receptor and integrates FADD and procaspase8 to form a complex referred to as the complex 2. In some cases, FADD/CASP8 association depends on high molecular weight complexes containing unubiquitinated RIPK1 as scaffold. Activated CASP8 induces CASP3 activity and execution of apoptosis. CASP8 activates apoptotic signal through another mechanism involving BID cleavage to truncated BID (tBID). tBID translocates to the mitochondria, increasing its outer membrane permeability. This results in cytochrome C release and activation of other caspases ultimately leading to apoptosis. Reactive oxygen species (ROS) have been found to increase during or after complex 1 and 2 formation to mediate or potentiate apoptosis upon TNF stimulation. TRAF-2 in complex 1 also activates the MAP kinase cascade, that leads to the activation of JNK, which on prolonged activation is believed to mediate both apoptosis and necrotic cell death.  On complex 1 formation, NF-κB regulated anti-apoptotic gene products efficiently block initiation of apoptosis by complex 2. There is evidence of an early attempt to signal for apoptosis, which precedes the activation of NF-κB. The intracellular part of TNF-R1 binds to NSMAF which in turn mediates SMPD2-dependant ceramide production from cell membrane. Ceramide induces membrane permeabilization and apoptosis. This is observed before TNF-R1 internalization and NF-κB activation. This process is repressed on TNF-R1 internalization. This signal however is enough to initiate apoptosis in some cells. Another form of cell death, necrosis, is also mediated through TNF stimulation. On TNF stimulation, deubiquitinated RIPK1 dissociates from complex 1 and recruits RIPK3, FADD and CASP8. RIPK3 is autophosphorylated and phosphorylates RIPK1. Taken together, it has been speculated that RIP1 and RIP3 increase carbohydrate and glutamine metabolism of the cell, leading to increased ROS production and eventual necrosis. Recruitment of CASP8, activation of FADD/RIP1 and apoptosis induction, is blunted when RIPK1 becomes ubiquitinated. IKBKG binds to ubiquitinated RIPK1 to induce the activation of NF-κB, which exerts antiapoptotic effects. Cellular inhibitor of apoptosis, BIRC2 and BIRC3 has E3-ubiquitin ligase activity and functionally interact with TRAF2 and RIPK1  to induce polyubiquitination of RIPK1 upon TNF stimulation. Loss of these inhibitors attenuates TNF-induced NF-κB activation. The adaptor proteins TAB2 and TAB3 bind preferentially to Lys-63 polyubiquitinated RIPK1. This facilitates dimerization of MAP3K7, promoting its phosphorylation and activation. The IKK complex, consisting of CHUK, IKBKB and IKBKG, is recruited to RIP1 through binding of IKBKG to the ubiquitin chain of RIP1. Activated TAK1 directly phosphorylates IKBKB within the activation loop, leading to activation of the IKK complex and NF-κB. Certain regulatory proteins have been known to intercept NF-κB activation at the level of ubiquitinated RIP1. TNFAIP3, an NF-κB inhibitory protein, removes Lys-63 polyubiquitin chain and promotes Lys-48 linked ubiquitination of RIPK1 leading to its degradation and NF-κB signal termination. IKBKG stabilizes the bound polyubiquitinated RIPK1 by inhibiting its degradation, most probably by impairing its interaction with TNFAIP3. OTUD7B is recruited to the activated TNF-R1 and promotes RIP1 deubiquitination, thereby attenuating NF-κB activation. At internalized TNF-receptosomes, RIPK1 is ubiquitinated by endocytic vesicle associated RFFL, inducing RIPK1 degradation, which terminates NF-κB activation. When successful, TNF-induced NF-κB activation induces transcription and expression of genes encoding proinflammatory IL-6, anti-apoptotic factors BIRC2, BIRC3 and BCL-2 homologue BCL2L1. This causes the cell to remain inert to apoptotic stimuli.

Please access this pathway at NetSlim database.

Proteins on this pathway have targeted assays available via the CPTAC Assay Portal.

Interactions (the order is not curated; it follows the arrows of the diagram):
1. Tnfrsf1b -> Traf2
2. Traf2 -> ROS (dashed line)
3. Traf2 -> Ripk1 {P} (Stimulation of TNF receptor 1 with TNF alpha induces the interaction of RIP with TRAF2 via its amino-terminal kinase domain and its central intermediate domain in 293 cells.; Stimulation with TNF alpha also induces the ubiquitination of RIP at Lys-377 by TRAF2 in FLS and HEK293 cells.)
4. Traf2 -> Map4k2
5. Traf2 -> Tbk1 + Birc2
6. Traf2 -> Map3k7 {P} (Stimulation with TNF-alpha induces the interaction of TAK1 with TRAF2 in HeLa cells.)
7. Rfk -> Cyba
8. Rfk -> Nox1 (dashed line; RFK mediated activation of NOX1 interacts with NOXO1, TRADD, RIP1 and RAC1 and results in the production of ROS in 293 cells and mouse embryonic fibroblasts.)
9. Nsmaf -> Smpd2 (dashed line)
10. Smpd2 -> Ceramide (dashed line)
11. Ceramide -> Ksr1 (dashed line)
12. Ksr1 -> Raf1 (Stimulation of TNF-R1 with TNF-alpha induces the interaction and phosphorylation of RAF1 at Thr-268 and Thr-269 (NP_002871.1) by CAP-kinase in HL-60 cells.)
13. Raf1 -> Map2k6 (dashed line)
14. Tradd -> Traf2
15. Tradd -> Ripk1 {P} (Stimulation of TNF alpha results in the recruitment of RIP to the death domain of TNF-R1-bound TRADD via its carboxy-terminal death domain in HeLa S3 cells.)
16. Ripk1 {P} -> Map3k1
17. Ripk1 {P} -> Map2k3 (dashed line)
18. Ripk1 {P} -> Map3k3 + Ikbkg {Ub}
19. Map3k1 -> Ikbkb (dashed line)
20. Ikbkb -> Cdc37 (Stimulation with TNF-alpha induces the interaction of CDC37 with IKK complex in HeLa and HEK293 cells.)
21. Ikbkb -> Hsp90aa1
22. Ikbkb -> Nfkbia {P, PC, Ub} (Stimulation with TNF alpha induces the phosphorylation of NFKBIB at ser-19 and ser-23 by IKK beta in HEK293 cells.)
23. Map2k3 -> Mapk3 {P} (dashed line)
24. Map3k3 -> Ikbkb (Stimulation with TNF-alpha induces the phosphorylation of IKK-2 at ser-177 and ser-181 by MEKK3 in mouse embryonic fibroblasts.)
25. Otud7b -> Ripk1 {P} (Recruited CEZANNE to TNF_R1 in response to TNF-alpha promotes deubiquitination of RIP and thereby attenuate NF-kappaB activation.)
26. Ripk1 -> Ripk1
27. Ripk3 -> Ripk1 (Stimulation with TNF-alpha induces the phosphorylation of RIP1 by RIP3 in mouse embryonic fibroblasts and 293T cells.)
28. Ripk3 -> Glul + Pygl
29. Ripk3 -> Ca2+ (dashed line; Calcium controls activation of PLA2 which induce a series of events leading to necrotic cell death.)
30. Ripk3 -> Necrosis (dashed line)
31. Glul -> ROS (dashed line; Stimulation with TNF alpha enhances the activation of GLULwhich mediated ROS production and necrosis.)
32. ROS -> Necrosis (dashed line)
33. Ca2+ -> PLA2 (dashed line)
34. PLA2 -> Arachidonic acid (dashed line)
35. Arachidonic acid -> Hydroperoxides (dashed line)
36. Hydroperoxides -> Necrosis (dashed line)
37. Casp8 -> Bid
38. Casp8 -> Map3k14 {P} + Procaspase 3/7
39. Bid -> Bax [mitochondria] (Stimulation of TNF-R1 with TNF-alpha induces the interaction of BH1 domain of BAX with BH-3 domain of BID.)
40. Map3k14 {P} -> Chuk {P}
41. Chuk {P} -> Nfkbia {P, PC, Ub}
42. Chuk {P} -> Nfkb1
43. Chuk {P} -> Ptprcap {P} (Stimulation with TNF alpha induces the phosphorylation of RELA at ser-536 by CHUK in HeLa cells.)
44. MT -> Diablo (dashed line)
45. MT -> CY
46. Diablo -> Ripk1 (dashed line)
47. Diablo -> Birc3 (Bir3 domain of Smac-mimetic interacts with cIAP and induces cIAPs autoubiquitination and degradation leading to the release of RIPK1 from the activated TNF receptor complex to form a caspase-8-activating complex consisting of RIPK1, FADD, and caspase-8.)
48. Birc3 -> Traf2 (Stimulation of TNF-R2 with TNF alpha induces the ubiquitination of TRAF2 by cIAP1. The RING-domain-dependent ubiquitin protein ligase activity of cIAP1 is essential for the ubiquitination of TRAF2.)
49. CY -> MT [mitochondria]
50. CY -> NU
51. Map4k2 -> Map3k1 (Stimulation of TNF-R1 with TNF alpha induces the interaction of COOH-terminal 141 amino acids and PEST3 motif of GCK with amino terminal regulatory domain of MEKK1 in 293 and RAMOS cells.)
52. Tbk1 -> Tank (Stimulation of TNF-R1 with TNF-alpha induces the interaction of TANK with TBK1 in HEK293 cells.)
53. Map3k7 {P} -> Map3k14 {P}
54. (Grb2, Sos1) -> (Kras, Hras, Nras) (dashed line)
55. (Kras, Hras, Nras) -> Raf1 (dashed line)
56. Cflar -| Fadd (Stimulation of TNF-R1 with TNF-alpha induces the interaction of Casper with FADD.)
57. vesicle is linked to Ligand
58. Txn1 -> Map3k5
59. Map3k5 -> Map3k5
60. Map3k5 -> Traf2 (Stimulation of TNF-R1 with TNF-alpha induces the interaction of amino- and carboxy-termini of ASK1 with TRAFdomains of TRAF2 in 293 cells.)
61. Map3k5 -> Gm49320 (Map2k7) (dashed line)
62. Map3k5 -> Map2k4 (dashed line)
63. Gm49320 (Map2k7) -> Mapk8 {P}
64. Map2k4 -> Mapk8 {P} (Stimulation of TNF-R1 with TNF alpha induces the phosphorylation of JNK by MKK7 and MKK4 at Thr-183 and Tyr-185 in mouse embryonic fibroblasts.)
65. Rffl -> Ripk1 {P}
66. Pro-CASP8 -> Casp8 (dashed line)
67. Traf1 -> Tnfaip3
68. Tnfaip3 -> Ikbkg {Ub} (Stimulation of TNF-R1 with TNF-alpha induces the interaction of A20 with NEMO in HEK293T cells.)
69. Pygl -> ROS (dashed line; Stimulation with TNF alpha enhances the activation of PYGL which mediated ROS production and necrosis.)
70. Bad [mitochondria] -| Bcl2l1 (BCL-XL prevents the binding of truncated BID to BAX. This is prevented by BAD. BAD can displace tBID from BCL-XL.)
71. Cytochrome C [mitochondria] -> Cytochrome C (dashed line; Stimulation with TNF-alpha induces the translocation of cytochrome C from mitochondria to cytoplasm.)
72. Cytochrome C -> Apaf1 (In presence of a apoptotic signal, the mitochondrial translocated cytochrome C interacts with WD-40 domains of APAF1.)
73. Apaf1 -> Casp9
74. Casp9 -> Procaspase 3/7
75. Procaspase 3/7 -> Casp3 (dashed line)
76. Diablo [mitochondria] is linked to MT
77. Mapk9 {P} -> Mapk8 (dashed line)
78. Plk1 -> Ikbkg {Ub}
79. Akt1 {P} -> Chuk {P}
80. Ppp2ca -> Ptprcap {P}
81. Cul1 -> Nfkbia {P, PC, Ub} (Stimulation of TNF alpha induces the complex formation of SKP1, BTRC, FBXW11, Cullin-1 with NFKBIA. This complex ubiquitinates phosphorylated I kappa B alpha in HeLa-S3 cells.)
82. Btrc -> Nfkbib (Stimulation of TNF-R1 with TNF-alpha induces the interaction of NFKBIA with BTRC in HeLa and HEK293 cells.)
83. Map3k8 -> Ptprcap {P} + Rel
84. Nfkbie -> Ptprcap {P}
85. Prkcz -> Ptprcap {P} (with Csnk2a1; Stimulation of TNF-R1 with TNF-alpha induces the interaction and phosphorylation of RELA by PKC delta at Ser-311 in mouse embryo fibroblasts and AKI cells.)
86. Rel -> Rel (dashed line; Stimulation with TNF alphai nduces the translocation of REL and RELA from cytoplasm to nucleus in 293 cells, COLO205 cells and intestinal microvascular endothelial cells (HIMEC), Human alveolar epitheliacells (HIMEC), Human alveolar epithelial A549 cells, RASFs, HUVECs and bovine endothelial cells as well as mouse embryonic fibroblasts.)
87. Rel drives transcription or translation of Il6 RNA
88. Nfkb2 -> Nfkb1 (dashed line; Stimulation with TNF alpha induces the translocaton of NFKBs from cytoplasm to nucleus.)
89. Mapk9 -> Jun {P} (dashed line)
90. Jun {P} drives transcription or translation of CCL2 RNA
91. Jun {P} drives transcription or translation of Sele RNA
92. Crebbp {P} -> Rel (Stimulation of TNF-R1 with TNF-alpha induces the interaction of phosphorylated RELA with CREBBP in HEK 293, COLO205, HCT116 and mouse embryonic fibroblast cells.)
93. Rel drives transcription or translation of Bcl2l1 RNA
94. Nfkb2 drives transcription or translation of Birc2 RNA
95. Nfkb2 drives transcription or translation of Birc3 RNA

Genes and proteins (92): Map2k6, Map3k5, Nfkb2, Rel, Nfkbib, Kras, Casp9, Map2k7, Bax, Pygl, Birc3, Crebbp, Cdc37, Rffl, Nfkbia, Cyba, Tab1, Glul, Map3k8, Tradd, Apaf1, Hras, Noxo1, Grb2, Mapk9, Tab2, Smpd2, Diablo, Nox1, Casp8, Sele, Raf1, Ikbkg, Ripk3, Tbk1, Cul1, Hsp90aa1, Madd, Cflar, Fbxw11, Ptprcap, Nfkbie, Akt1, Tnfrsf1a, Bid, Csnk2a1, Tank, Ksr2, Il6, Prkcz, Tnfrsf1b, Bcl2l1, Plk1, Map3k14, Tnf, Txn1, Ccl2, Mapk1, Map4k2, Chuk, Ksr1, Map2k4, Rac1, Birc2, Ripk1, Otud7b, Mapk8, Nras, Tab3, Btrc, Map2k3, Tnfaip3, Sos1, Traf1, Fadd, Traf2, Casp7, Casp3, Psmd2, Ikbkb, Jun, Map3k3, Ppp2ca, Mapk3, Rfk, Nfkb1, Bad, Map3k7, Trap1, Nsmaf, Map3k1, Skp1

Metabolites: Ceramide, ROS, Hydroperoxides, Arachidonic acid

Diagram labels: TNF-alpha signaling pathway; LEGEND; mRNA; Protein; Enzyme complex; Protein-protein interaction; Protein-protein dissociation; Leads to through unknown mechanism; Positive regulation of gene expression; Negative regulation of gene expression; Auto catalysis; Acetylation; Deacetylation; Phosphorylation; Dephosphorylation; Sumoylation; Desumoylation; Ubiquitination; Deubiquitination; Methylation; Demethylation; Palmitoylation; Proteolytic cleavage; Transport; Induced catalysis; Induced activation; Small molecule; Molecule; Translocation; Plasma membrane; Cytoplasm; Extracellular; Endosome; Endoplasmic reticulum; Golgi apparatus; Mitochondrion; Nucleus; Apoptosis; Label
Notes on components:
- Noxo1: SH3 domain of NOXO1 interacts with TRADD in mouse embryonic fibroblasts and 293 cells.